Organism: Halospina denitrificans. Proteins placed by automatic annotation (unreviewed entries).

Sub-pathway: 2-hydroxy-3-oxobutyl phosphate from D-ribulose 5-phosphate
Step 1 of 1: 3,4-dihydroxy-2-butanone-4-phosphate synthase (EC 4.1.99.12). Genes: ribB (DES49_3050, A0A4V6Q2H4)
  D-ribulose 5-phosphate = (2S)-2-hydroxy-3-oxobutyl phosphate + formate + H(+) [RHEA:18457]

Sub-pathway: 5-amino-6-(D-ribitylamino)uracil from GTP
Step 1 of 4: GTP cyclohydrolase II (EC 3.5.4.25). Genes: ribA (DES49_2829, A0A4R7JK98)
  GTP + 4 H2O = 2,5-diamino-6-hydroxy-4-(5-phosphoribosylamino)-pyrimidine + formate + 2 phosphate + 3 H(+) [RHEA:23704]
Step 2 of 4: diaminohydroxyphosphoribosylaminopyrimidine deaminase (EC 3.5.4.26); 5-amino-6-(5-phosphoribosylamino)uracil reductase (EC 1.1.1.193). Genes: DES49_3049 (A0A4R7JJ69)
  2,5-diamino-6-hydroxy-4-(5-phosphoribosylamino)-pyrimidine + H2O + H(+) = 5-amino-6-(5-phospho-D-ribosylamino)uracil + NH4(+) [RHEA:21868]
  5-amino-6-(5-phospho-D-ribitylamino)uracil + NADP(+) = 5-amino-6-(5-phospho-D-ribosylamino)uracil + NADPH + H(+) [RHEA:17845]

Sub-pathway: riboflavin from 2-hydroxy-3-oxobutyl phosphate and 5-amino-6-(D-ribitylamino)uracil
Step 1 of 2: 6,7-dimethyl-8-ribityllumazine synthase (EC 2.5.1.78). Genes: ribH (DES49_3051, A0A4R7JKG1)
  (2S)-2-hydroxy-3-oxobutyl phosphate + 5-amino-6-(D-ribitylamino)uracil = 6,7-dimethyl-8-(1-D-ribityl)lumazine + phosphate + 2 H2O + H(+) [RHEA:26152]

Pathway: riboflavin biosynthesis (cofactor biosynthesis) in Halospina denitrificans.
